CRISPR-Cas system in Basilea psittacipulmonis DSM 24701

Genome GCF_000743945.1 (Betaproteobacteria); 8 of 46 orthologous groups present.

- Csm5, CRISPR-Cas system type III CSM-effector complex subunit Csm5, RAMP superfamily Cas7 group (COG1332): IX83_RS05480 (WP_038500045.1, 539 aa)
- Csm3, CRISPR-Cas system type III CSM-effector complex subunit Csm3, RAMP superfamily Cas7 group (COG1337): IX83_RS05490 (WP_201770235.1, 237 aa)
- Cas10, CRISPR/Cas system-associated protein Cas10, large subunit of type III CRISPR-Cas systems, contains HD superfamily nuclease domain (COG1353): IX83_RS05500 (WP_236620633.1, 663 aa)
- Csm2, CRISPR-Cas system type III CSM-effector complex small subunit Csm2 (COG1421): IX83_RS05495 (WP_038500048.1, 130 aa)
- Cas1, CRISPR-Cas system-associated integrase Cas1 (COG1518): IX83_RS02905 (WP_038499005.1, 302 aa)
- Csm4, CRISPR-Cas system type III CSM-effector complex subunit Csm4, RAMP superfamily Cas5 group (COG1567): IX83_RS05485 (WP_201770234.1, 318 aa)
- Cas9, CRISPR-Cas system type-II protein Cas9 (COG3513): IX83_RS02900 (WP_201770256.1, 1009 aa), IX83_RS09055 (WP_201770255.1, 83 aa)
- Cas6a, CRISPR/Cas system endoribonuclease Cas6, RAMP superfamily (COG5551): IX83_RS05475 (WP_038500042.1, 310 aa)
Not found in this genome: Cas3 (COG1203), Cmr4 (COG1336), Cas2 (COG1343), Cmr1 (COG1367), Cas4 (COG1468), Csx1 (COG1517), Cas6 (COG1583), Cmr6 (COG1604), Cas5 (COG1688), Cmr3 (COG1769), Cas7 (COG1857), Cas3 (COG2254), Cmr5 (COG3337), Csa3 (COG3415), Cas7 (COG3649), Csm6 (COG4006), Cas4 (COG4343), Cas10d (COG5930), Cas12a (COG5931), Cas3f (COG5932), Cas5f (COG5933), Cas6e (COG5934), Cas6f (COG5935), Cas7f (COG5936), Cas8a4 (COG5937), Cas8b1 (COG5938), Cas8b2 (COG5939), Cas8b3 (COG5940), Cas8c (COG5941), Cas8e (COG5942), Cas8f (COG5943), Cas8g1 (COG5944), Csb1gr7 (COG5945), Csb5gr5 (COG5946), Csc1gr5 (COG5947), Csc2gr7 (COG5948), Cse2gr11 (COG5949), Csx10gr5 (COG5950)
